L-cysteine biosynthesis in Caloramator australicus RC3

Class: Amino-acid biosynthesis. Proteins placed by automatic annotation (unreviewed entries).

Sub-pathway: L-cysteine from L-serine
Step 1 of 2: serine O-acetyltransferase (EC 2.3.1.30). Genes: CAAU_2384 (I7K9X5)
  L-serine + acetyl-CoA = O-acetyl-L-serine + CoA [RHEA:24560]
